DUMP biosynthesis in Bifidobacterium commune

Class: Pyrimidine metabolism. Proteins placed by automatic annotation (unreviewed entries).

Sub-pathway: dUMP from dCTP
Step 1 of 1: dCTP deaminase (dUMP-forming) (EC 3.5.4.30). Genes: dcd (GA0061077_1105, A0A1C4H638)
  dCTP + 2 H2O = dUMP + NH4(+) + diphosphate [RHEA:19205]

Sub-pathway: dUMP from dCTP (dUTP route)
Step 2 of 2: dUTP diphosphatase (EC 3.6.1.23). Genes: dut (GA0061077_0250, A0A1C4H0G1)
  dUTP + H2O = dUMP + diphosphate + H(+) [RHEA:10248]
